Organism: Arabidopsis thaliana
Source: MapMan bin assignment (Mercator4 X4, Ensembl Plants 39)

Genes assigned to this bin (4):
- SAR1
- VAMP721 (vesicle-associated membrane protein 721)
- VAMP723 (vesicle-associated membrane protein 723)
- VAMP726 (vesicle-associated membrane protein 726)

MapMan bin: Cell cycle > cytokinesis > cell-plate formation > SNARE cell-plate vesicle fusion complex > VAMP721/VAMP722 R-SNARE component
Identifier: 13.4.2.2.4
Parent bin: Cell cycle > cytokinesis > cell-plate formation > SNARE cell-plate vesicle fusion complex
